Organism: Pan paniscus
Source: Rat Genome Database Pathway Ontology annotations
Evidence codes: ISO sequence orthology

Genes annotated directly (42):
- PRMT5 (protein arginine methyltransferase 5): ISO PMID:15866169
- MTRR (5-methyltetrahydrofolate-homocysteine methyltransferase reductase): ISO PMID:15979034
- KMT5A (lysine methyltransferase 5A): ISO PMID:22194015
- HNMT (histamine N-methyltransferase): ISO PMID:11566133
- PEMT (phosphatidylethanolamine N-methyltransferase): ISO PMID:8344945
- COMT (catechol-O-methyltransferase): ISO PMID:12584150
- MTAP (methylthioadenosine phosphorylase): ISO from SMPDB; ISO PMID:2292587
- GNMT (glycine N-methyltransferase): ISO PMID:22342103
- MTHFR (methylenetetrahydrofolate reductase): ISO from SMPDB; ISO PMID:11933257
- PCMT1 (protein-L-isoaspartate (D-aspartate) O-methyltransferase): ISO PMID:8263531
- MAT2A (methionine adenosyltransferase 2A): ISO from SMPDB; ISO PMID:11099469; ISO PMID:23073625
- RNMT (RNA guanine-7 methyltransferase): ISO PMID:11472630
- MRM2 (mitochondrial rRNA methyltransferase 2): ISO PMID:11827451
- PRMT3 (protein arginine methyltransferase 3): ISO PMID:21074527
- BHMT (betaine--homocysteine S-methyltransferase): ISO from SMPDB; ISO PMID:15845641; ISO PMID:23073625
- SMS (spermine synthase): ISO PMID:23073625
- DNMT3A (DNA methyltransferase 3 alpha): ISO PMID:22342103
- NNMT (nicotinamide N-methyltransferase): ISO PMID:15922112
- DOT1L (DOT1 like histone lysine methyltransferase): ISO PMID:12628190
- SMYD2 (SET and MYND domain containing 2): ISO PMID:22194015
- DNMT1 (DNA methyltransferase 1): ISO from SMPDB; ISO PMID:12473678; ISO PMID:22342103
- MAT1A (methionine adenosyltransferase 1A): ISO PMID:2292587; ISO PMID:23073625
- PNMT (phenylethanolamine N-methyltransferase): ISO PMID:12438084
- SUV39H1 (SUV39H1 histone lysine methyltransferase): ISO PMID:22194015
- AS3MT (arsenite methyltransferase): ISO PMID:11790780
- SUV39H2 (SUV39H2 histone lysine methyltransferase): ISO PMID:22194015
- MTR (5-methyltetrahydrofolate-homocysteine methyltransferase): ISO from SMPDB; ISO PMID:15845641; ISO PMID:20814827
- GAMT (guanidinoacetate N-methyltransferase): ISO PMID:15533043
- DNMT3B (DNA methyltransferase 3 beta): ISO PMID:22342103
- CARM1 (coactivator associated arginine methyltransferase 1): ISO PMID:15866169
- EZH2 (enhancer of zeste 2 polycomb repressive complex 2 subunit): ISO PMID:22194015
- PRMT2 (protein arginine methyltransferase 2): ISO PMID:21074527
- SETDB1 (SET domain bifurcated histone lysine methyltransferase 1): ISO PMID:11959841
- PRMT1 (protein arginine methyltransferase 1): ISO PMID:15866169
- ASMT (acetylserotonin O-methyltransferase): ISO PMID:12198599
- AMD1 (adenosylmethionine decarboxylase 1): ISO from SMPDB; ISO PMID:2292587; ISO PMID:23073625
- MAT2B (methionine adenosyltransferase 2 non-catalytic beta subunit): ISO from SMPDB; ISO PMID:23073625
- PRMT7 (protein arginine methyltransferase 7): ISO PMID:21074527
- PRMT6 (protein arginine methyltransferase 6): ISO PMID:15866169
- AHCY (adenosylhomocysteinase): ISO from SMPDB; ISO PMID:11741948; ISO PMID:23073625
- SETD7 (SET domain containing 7, histone lysine methyltransferase): ISO PMID:22194015
- SRM (spermidine synthase): ISO from SMPDB; ISO PMID:23073625

Genes annotated directly: ISO from SMPDB (9):
MSRB3 MSRB2 CHDH CTH CBS SHMT1 IL4I1 MARS1 MTFMT

Pathway: methionine cycle/metabolic pathway
Those metabolic reactions involved in the synthesis (remethylation), utilization and/or degradation of methionine, an essential amino acid for humans. The cycle produces S-adenosylmethionine (AdoMet),  the major methyl donor for proteins, nucleic acids, lipids and other small molecules. The cycle also produces homocysteine (Hcy) which either regenerates methionine via the  remethylation pathway or leads to the synthesis of cysteine and derivatives via the transsulfuration pathway. Homocysteine and folate metabolic pathways are intimately related to the methionine cycle.
Identifier: PW:0000048
Parent terms: is a hydrophobic amino acid metabolic pathway; part of S-adenosylmethionine homeostasis pathway
